UMP biosynthesis via de novo pathway in Streptomyces paradoxus

Class: Pyrimidine metabolism. Proteins placed by automatic annotation (unreviewed entries).

Sub-pathway: (S)-dihydroorotate from bicarbonate
Step 1 of 3: carbamoyl-phosphate synthase (glutamine-hydrolyzing) (EC 6.3.5.5); glutaminase (EC 3.5.1.2). Genes: carA (HNR57_004224, A0A7W9WGX5)
  hydrogencarbonate + L-glutamine + 2 ATP + H2O = carbamoyl phosphate + L-glutamate + 2 ADP + phosphate + 2 H(+) [RHEA:18633]
  L-glutamine + H2O = L-glutamate + NH4(+) [RHEA:15889]
Step 1 of 3: carbamoyl-phosphate synthase (glutamine-hydrolyzing) (EC 6.3.5.5); carbamoyl-phosphate synthase (ammonia) (EC 6.3.4.16). Genes: carB (HNR57_004223, A0A7W9WI34)
  hydrogencarbonate + L-glutamine + 2 ATP + H2O = carbamoyl phosphate + L-glutamate + 2 ADP + phosphate + 2 H(+) [RHEA:18633]
  hydrogencarbonate + NH4(+) + 2 ATP = carbamoyl phosphate + 2 ADP + phosphate + 2 H(+) [RHEA:18029]
Step 2 of 3: aspartate carbamoyltransferase (EC 2.1.3.2). Genes: pyrB (HNR57_004227, A0A7W9TCQ6)
  carbamoyl phosphate + L-aspartate = N-carbamoyl-L-aspartate + phosphate + H(+) [RHEA:20013]
Step 3 of 3: dihydroorotase (EC 3.5.2.3). Genes: pyrC (HNR57_004226, A0A7W9TCS9)
  (S)-dihydroorotate + H2O = N-carbamoyl-L-aspartate + H(+) [RHEA:24296]

Sub-pathway: orotate from (S)-dihydroorotate (quinone route)
Step 1 of 1: dihydroorotate dehydrogenase (quinone) (EC 1.3.5.2). Genes: pyrD (HNR57_004222, A0A7W9WJ85)
  (S)-dihydroorotate + a quinone = orotate + a quinol [RHEA:30187]

Sub-pathway: UMP from orotate
Step 1 of 2: orotate phosphoribosyltransferase (EC 2.4.2.10). Genes: pyrE (HNR57_003341, A0A7W9TC51)
  orotidine 5'-phosphate + diphosphate = orotate + 5-phospho-alpha-D-ribose 1-diphosphate [RHEA:10380]
Step 2 of 2: orotidine-5'-phosphate decarboxylase (EC 4.1.1.23). Genes: pyrF (HNR57_004221, A0A7W9WII7)
  orotidine 5'-phosphate + H(+) = UMP + CO2 [RHEA:11596]
